Propanoyl-CoA degradation in Hydrogenophaga pseudoflava

Class: Metabolic intermediate metabolism. Proteins placed by automatic annotation (unreviewed entries).

Sub-pathway: succinyl-CoA from propanoyl-CoA
Step 1 of 3: propionyl-CoA carboxylase (EC 6.4.1.3). Genes: accA6 (HPF_14730, A0A4V1ABS2)
  propanoyl-CoA + hydrogencarbonate + ATP = (S)-methylmalonyl-CoA + ADP + phosphate + H(+) [RHEA:23720]
